Glutathione metabolism - Neorhizobium petrolearium
KEGG pathway npm00480
Organism: Neorhizobium petrolearium (Prokaryotes > Bacteria > Alphaproteobacteria > Neorhizobium)
Projected from a reference pathway through KEGG orthologs, so not all of it need apply to this organism.
Class: Metabolism > Metabolism of other amino acids

Glutathione biosynthesis, glutamate => glutathione (module M00118, complete in this genome):
1. L-Glutamate => gamma-L-Glutamyl-L-cysteine. ATP + L-Glutamate + L-Cysteine <=> ADP + Orthophosphate + gamma-L-Glutamyl-L-cysteine (R00894, EC 6.3.2.2). Catalysed by glutamate---cysteine ligase: QEO92_02075.
2. gamma-L-Glutamyl-L-cysteine => Glutathione. ATP + gamma-L-Glutamyl-L-cysteine + Glycine <=> ADP + Orthophosphate + Glutathione (R00497, EC 6.3.2.3). Catalysed by glutathione synthase: gshB (QEO92_26715).

Further reactions:
- 5-Oxoproline => L-Glutamate. ATP + 5-Oxoproline + 2 H2O <=> ADP + Orthophosphate + L-Glutamate (R00251, EC 3.5.2.9). Catalysed by 5-oxoprolinase (ATP-hydrolysing): QEO92_25250.
- NADPH + Glutathione disulfide => NADP+ + Glutathione. 2 Glutathione + NADP+ <=> Glutathione disulfide + NADPH + H+ (R00115, EC 1.8.1.7). Catalysed by glutathione reductase (NADPH): gor (QEO92_09245).
- Glutathione => Glutathione disulfide. Hydrogen peroxide + 2 Glutathione <=> Glutathione disulfide + 2 H2O (R00274, EC 1.11.1.9). Catalysed by glutathione peroxidase: QEO92_17185.
- Glutathione => Cys-Gly + L-Glutamate. Glutathione + H2O <=> Cys-Gly + L-Glutamate (R00494, EC 3.4.19.13). Catalysed by gamma-glutamyltranspeptidase / glutathione hydrolase: QEO92_28585, QEO92_28615, QEO92_28720, ggt (QEO92_30010), ggt (QEO92_05570), QEO92_08405, QEO92_13960.
- Cys-Gly => Glycine + L-Cysteine. Cys-Gly + H2O <=> L-Cysteine + Glycine (R00899, EC 3.4.11.1, 3.4.11.2). Catalysed by leucyl aminopeptidase: QEO92_05035, QEO92_26085; aminopeptidase N: pepN (QEO92_04280).
- Glutathione + L-Amino acid => (5-L-Glutamyl)-L-amino acid + Cys-Gly. Glutathione + L-Amino acid <=> Cys-Gly + (5-L-Glutamyl)-L-amino acid (R01262, EC 2.3.2.2). Catalysed by gamma-glutamyltranspeptidase / glutathione hydrolase: QEO92_28585, QEO92_28615, QEO92_28720, ggt, QEO92_08405, QEO92_13960.
- RX + Glutathione => R-S-Glutathione. RX + Glutathione <=> Halide + R-S-Glutathione (R03522, EC 2.5.1.18). Catalysed by glutathione S-transferase: QEO92_31605, QEO92_03380, QEO92_03395, QEO92_03595, QEO92_08295, QEO92_17655, QEO92_19040, QEO92_21400, QEO92_21960, QEO92_23980, QEO92_24110, QEO92_24355, QEO92_26610, QEO92_26760, QEO92_05120.
- R-S-Glutathione => R-S-Cysteinylglycine + L-Glutamate. R-S-Glutathione + H2O <=> R-S-Cysteinylglycine + L-Glutamate (R03916, EC 2.3.2.2). Catalysed by gamma-glutamyltranspeptidase / glutathione hydrolase: QEO92_28585, QEO92_28615, QEO92_28720, ggt, QEO92_08405, QEO92_13960.
- R-S-Cysteinylglycine => S-Substituted L-cysteine + Glycine. R-S-Cysteinylglycine + H2O <=> S-Substituted L-cysteine + Glycine (R04951, EC 3.4.11.1, 3.4.11.2). Catalysed by leucyl aminopeptidase: QEO92_05035, QEO92_26085; aminopeptidase N: pepN.
- Glutathione <=> Cys-Gly + 5-Oxoproline (R11861, EC 4.3.2.7). Catalysed by glutathione-specific gamma-glutamylcyclotransferase: QEO92_03600, QEO92_20675.
- Glutathione => Glutathione disulfide. 2 Glutathione + ROOH <=> Glutathione disulfide + H2O + ROH (R12578, EC 1.11.1.27). Catalysed by glutaredoxin/glutathione-dependent peroxiredoxin: QEO92_02945.
- NADP+ => NADPH. Isocitrate + NADP+ <=> 2-Oxoglutarate + CO2 + NADPH + H+ (R00267, EC 1.1.1.42). Catalysed by isocitrate dehydrogenase: QEO92_08305.
- NADP+ => NADPH. 6-Phospho-D-gluconate + NADP+ <=> D-Ribulose 5-phosphate + CO2 + NADPH + H+ (R01528, EC 1.1.1.44). Catalysed by 6-phosphogluconate dehydrogenase: gndA (QEO92_10415).
- NADP+ => NADPH. beta-D-Glucose 6-phosphate + NADP+ <=> D-Glucono-1,5-lactone 6-phosphate + NADPH + H+ (R02736, EC 1.1.1.363, 1.1.1.49). Catalysed by glucose-6-phosphate 1-dehydrogenase: zwf (QEO92_01665).
- L-Ornithine => Putrescine. L-Ornithine <=> Putrescine + CO2 (R00670, EC 4.1.1.17). Catalysed by ornithine decarboxylase: odc2 (QEO92_27185).

Compounds on the reference map, across all species:
NADPH; NADP+; Acetyl-CoA; L-Glutamate; Glycine; Glutathione; Ascorbate; L-Ornithine; L-Cysteine; Glutathione disulfide; Putrescine; L-Amino acid; Spermidine; gamma-L-Glutamyl-L-cysteine; Spermine; RX; Cys-Gly; Cadaverine; 5-Oxoproline; Trypanothione; R-S-Glutathione; Trypanothione disulfide; Bis-gamma-glutamylcystine; (5-L-Glutamyl)-L-amino acid; Dehydroascorbate; S-Substituted L-cysteine; S-Substituted N-acetyl-L-cysteine; R-S-Cysteinylglycine; Glutathionylspermidine; Glutathionylspermine; Bis(glutathionyl)spermine; Bis(glutathionyl)spermine disulfide; Aminopropylcadaverine; Glutathionylaminopropylcadaverine; Homotrypanothione; Homotrypanothione disulfide; Tryparedoxin; Tryparedoxin disulfide

Modules complete in this genome:
- Glutathione biosynthesis, glutamate => glutathione (M00118)

Related pathways:
- Arginine biosynthesis; Alanine, aspartate and glutamate metabolism; Cysteine and methionine metabolism; Taurine and hypotaurine metabolism; Cyanoamino acid metabolism
